Ribosome 50S subunit in Fermentimonas caenicola

Genome GCA_000953535.1 (Bacteroidota); 32 of 33 orthologous groups present.

- RplA, Ribosomal protein L1 (COG0081): ING2E5B_1810 (CEA16549.1, 233 aa)
- RplB, Ribosomal protein L2 (COG0090): ING2E5B_0685 (CEA15452.1, 275 aa)
- RplC, Ribosomal protein L3 (COG0087): ING2E5B_0682 (CEA15449.1, 205 aa)
- RplD, Ribosomal protein L4 (COG0088): ING2E5B_0683 (CEA15450.1, 209 aa)
- RplE, Ribosomal protein L5 (COG0094): ING2E5B_0694 (CEA15461.1, 190 aa)
- RplF, Ribosomal protein L6P/L9E (COG0097): ING2E5B_0697 (CEA15464.1, 184 aa)
- RplI, Ribosomal protein L9 (COG0359): ING2E5B_0139 (CEA14866.1, 147 aa)
- RplJ, Ribosomal protein L10 (COG0244): ING2E5B_1811 (CEA16550.1, 172 aa)
- RplK, Ribosomal protein L11 (COG0080): ING2E5B_1809 (CEA16548.1, 149 aa)
- RplL, Ribosomal protein L7/L12 (COG0222): ING2E5B_1812 (CEA16551.1, 125 aa)
- RplM, Ribosomal protein L13 (COG0102): ING2E5B_0045 (CEA14671.1, 151 aa)
- RplN, Ribosomal protein L14 (COG0093): ING2E5B_0692 (CEA15459.1, 121 aa)
- RplO, Ribosomal protein L15 (COG0200): ING2E5B_0701 (CEA15468.1, 148 aa)
- RplP, Ribosomal protein L16/L10AE (COG0197): ING2E5B_0689 (CEA15456.1, 143 aa)
- RplQ, Ribosomal protein L17 (COG0203): ING2E5B_0710 (CEA15477.1, 238 aa)
- RplR, Ribosomal protein L18 (COG0256): ING2E5B_0698 (CEA15465.1, 114 aa)
- RplS, Ribosomal protein L19 (COG0335): ING2E5B_1736 (CEA16482.1, 116 aa)
- RplT, Ribosomal protein L20 (COG0292): ING2E5B_2150 (CEA16878.1, 114 aa)
- RplU, Ribosomal protein L21 (COG0261): ING2E5B_0804 (CEA15568.1, 103 aa)
- RplV, Ribosomal protein L22 (COG0091): ING2E5B_0687 (CEA15454.1, 137 aa)
- RplW, Ribosomal protein L23 (COG0089): ING2E5B_0684 (CEA15451.1, 97 aa)
- RplX, Ribosomal protein L24 (COG0198): ING2E5B_0693 (CEA15460.1, 106 aa)
- RplY, Ribosomal protein L25 (general stress protein Ctc) (COG1825): ING2E5B_0020 (CEA14619.1, 209 aa)
- RpmA, Ribosomal protein L27 (COG0211): ING2E5B_0805 (CEA15569.1, 89 aa)
- RpmB, Ribosomal protein L28 (COG0227): ING2E5B_0365 (CEA15134.1, 79 aa)
- RpmD, Ribosomal protein L30/L7E (COG1841): ING2E5B_0700 (CEA15467.1, 58 aa)
- RpmE, Ribosomal protein L31 (COG0254): ING2E5B_1021 (CEA15774.1, 85 aa)
- RpmF, Ribosomal protein L32 (COG0333): ING2E5B_1396 (CEA16144.1, 61 aa)
- RpmG, Ribosomal protein L33 (COG0267): ING2E5B_0366 (CEA15135.1, 62 aa)
- RpmH, Ribosomal protein L34 (COG0230): ING2E5B_0759 (CEA15526.1, 48 aa)
- RpmI, Ribosomal protein L35 (COG0291): ING2E5B_2151 (CEA16879.1, 65 aa)
- RpmJ, Ribosomal protein L36 (COG0257): ING2E5B_0705 (CEA15472.1, 38 aa)
Not found in this genome: RpmC (COG0255)
